L-methionine biosynthesis via de novo pathway in Roseovarius bejariae

Class: Amino-acid biosynthesis. Proteins placed by automatic annotation (unreviewed entries).

Sub-pathway: L-homocysteine from O-succinyl-L-homoserine
Step 1 of 1. Genes: metZ (FDP25_02485, A0A844CQP3)
  O-succinyl-L-homoserine + hydrogen sulfide = L-homocysteine + succinate [RHEA:27826]

Sub-pathway: L-homoserine from L-aspartate
Step 1 of 3: aspartate kinase (EC 2.7.2.4). Genes: FDP25_01495 (A0A844CKU6)
  L-aspartate + ATP = 4-phospho-L-aspartate + ADP [RHEA:23776]
Step 2 of 3: aspartate-semialdehyde dehydrogenase (EC 1.2.1.11). Genes: asd (FDP25_05650, A0A844CZ57)
  L-aspartate 4-semialdehyde + phosphate + NADP(+) = 4-phospho-L-aspartate + NADPH + H(+) [RHEA:24284]

Sub-pathway: O-acetyl-L-homoserine from L-homoserine
Step 1 of 1: homoserine O-acetyltransferase (EC 2.3.1.31). Genes: metAA (FDP25_01850, A0A844CX11)
  L-homoserine + acetyl-CoA = O-acetyl-L-homoserine + CoA [RHEA:13701]

Not placed at a step:
Other members. Genes: FDP25_03790 (A0A844D077)
